A KEGG organism pathway
Organism: Pseudoalteromonas marina (Prokaryotes > Bacteria > other Gammaproteobacteria > Pseudoalteromonas)
Genes are placed on KEGG's reference pathway by orthology. The organism may not use every step.

[Reaction sequence 1]
1. L-Glutamyl-tRNA(Glu) => (S)-4-Amino-5-oxopentanoate. L-Glutamyl-tRNA(Glu) + NADPH + H+ <=> (S)-4-Amino-5-oxopentanoate + tRNA(Glu) + NADP+ (R04109, EC 1.2.1.70). Catalysed by glutamyl-tRNA reductase: CPA52_10745.
2. (S)-4-Amino-5-oxopentanoate => 5-Aminolevulinate. 5-Aminolevulinate <=> (S)-4-Amino-5-oxopentanoate (R02272, EC 5.4.3.8). Catalysed by glutamate-1-semialdehyde 2,1-aminomutase: hemL (CPA52_03960).
3. 5-Aminolevulinate => Porphobilinogen. 2 5-Aminolevulinate <=> Porphobilinogen + 2 H2O (R00036, EC 4.2.1.24). Catalysed by porphobilinogen synthase: CPA52_15630.
4. Porphobilinogen => Hydroxymethylbilane. 4 Porphobilinogen + H2O <=> Hydroxymethylbilane + 4 Ammonia (R00084, EC 2.5.1.61). Catalysed by hydroxymethylbilane synthase: CPA52_00595.
5. Hydroxymethylbilane => Uroporphyrinogen III. Hydroxymethylbilane <=> Uroporphyrinogen III + H2O (R03165, EC 4.2.1.75). Catalysed by uroporphyrinogen III methyltransferase / synthase: CPA52_00600.
6. Uroporphyrinogen III => Precorrin 2. 2 S-Adenosyl-L-methionine + Uroporphyrinogen III <=> 2 S-Adenosyl-L-homocysteine + Precorrin 2 (R03194, EC 2.1.1.107). Catalysed by uroporphyrin-III C-methyltransferase / precorrin-2 dehydrogenase / sirohydrochlorin ferrochelatase: cobA (CPA52_01305); uroporphyrin-III C-methyltransferase: cobA (CPA52_09385); uroporphyrinogen III methyltransferase / synthase: CPA52_00600.
7. Precorrin 2 => Sirohydrochlorin. Precorrin 2 + NAD+ <=> Sirohydrochlorin + NADH + H+ (R03947, EC 1.3.1.76). Catalysed by uroporphyrin-III C-methyltransferase / precorrin-2 dehydrogenase / sirohydrochlorin ferrochelatase: cobA.
8. Sirohydrochlorin => Siroheme. Siroheme + 2 H+ <=> Fe2+ + Sirohydrochlorin (R02864, EC 4.99.1.4). Catalysed by uroporphyrin-III C-methyltransferase / precorrin-2 dehydrogenase / sirohydrochlorin ferrochelatase: cobA.

[Reaction sequence 2 (genes listed for only part of it)]
1. L-Glutamate => L-Glutamyl-tRNA(Glu). tRNA(Glu) + L-Glutamate + ATP <=> L-Glutamyl-tRNA(Glu) + Diphosphate + AMP (R05578, EC 6.1.1.17). Catalysed by glutamyl-tRNA synthetase: CPA52_12530.
2. L-Glutamyl-tRNA(Glu) => (S)-4-Amino-5-oxopentanoate. Reaction R04109 (CPA52_10745), as in step 1 of reaction sequence 1.
3. (S)-4-Amino-5-oxopentanoate => 5-Aminolevulinate. Reaction R02272 (hemL), as in step 2 of reaction sequence 1.
4. 5-Aminolevulinate => Porphobilinogen. Reaction R00036 (CPA52_15630), as in step 3 of reaction sequence 1.
5. Porphobilinogen => Hydroxymethylbilane. Reaction R00084 (CPA52_00595), as in step 4 of reaction sequence 1.
6. Hydroxymethylbilane => Uroporphyrinogen III. Reaction R03165 (CPA52_00600), as in step 5 of reaction sequence 1.
7. Uroporphyrinogen III => Coproporphyrinogen III. Uroporphyrinogen III <=> Coproporphyrinogen III + 4 CO2 (R03197, EC 4.1.1.37). Catalysed by uroporphyrinogen decarboxylase: CPA52_15435.
8. Coproporphyrinogen III => Protoporphyrinogen IX. Coproporphyrinogen III + Oxygen <=> Protoporphyrinogen IX + 2 CO2 + 2 H2O (R03220, EC 1.3.3.3). Catalysed by coproporphyrinogen III oxidase: CPA52_15880. Alternatively: Coproporphyrinogen III + 2 S-Adenosyl-L-methionine <=> Protoporphyrinogen IX + 2 CO2 + 2 L-Methionine + 2 5'-Deoxyadenosine (R06895, EC 1.3.98.3). Catalysed by oxygen-independent coproporphyrinogen III oxidase: hemN (CPA52_14510).
9. Protoporphyrinogen IX => Protoporphyrin. Protoporphyrinogen IX + 3 Acceptor <=> Protoporphyrin + 3 Reduced acceptor (R12605, EC 1.3.99.-). Catalysed by protoporphyrinogen IX oxidase: CPA52_03970.
10. Protoporphyrin => Heme. Reaction R00310. No gene is listed for this step.

[Further reactions]
- Cob(II)yrinate a,c diamide => Adenosyl cobyrinate a,c diamide. 2 ATP + 2 Cob(II)yrinate a,c diamide + [Reduced NADPH---hemoprotein reductase] <=> 2 Triphosphate + 2 Adenosyl cobyrinate a,c diamide + [Oxidized NADPH---hemoprotein reductase] (R12184, EC 2.5.1.17). Catalysed by cob(I)alamin adenosyltransferase: cobO (CPA52_02660).
- Adenosyl cobyrinate a,c diamide => Adenosyl cobyrinate hexaamide. Adenosyl cobyrinate a,c diamide + 4 L-Glutamine + 4 ATP + 4 H2O <=> Adenosyl cobyrinate hexaamide + 4 L-Glutamate + 4 Orthophosphate + 4 ADP (R05225, EC 6.3.5.10). Catalysed by adenosylcobyric acid synthase: CPA52_02655.
- Adenosyl cobyrinate hexaamide => Adenosyl cobinamide. ATP + Adenosyl cobyrinate hexaamide + (R)-1-Aminopropan-2-ol <=> ADP + Orthophosphate + Adenosyl cobinamide (R07302, EC 6.3.1.10). Catalysed by adenosylcobinamide-phosphate synthase: CPA52_02905.
- Adenosyl cobyrinate hexaamide => Adenosyl cobinamide phosphate. Adenosyl cobyrinate hexaamide + D-1-Aminopropan-2-ol O-phosphate + ATP <=> Adenosyl cobinamide phosphate + ADP + Orthophosphate (R06529, EC 6.3.1.10). Catalysed by adenosylcobinamide-phosphate synthase: CPA52_02905.
- Cob(I)yrinate a,c diamide => Adenosyl cobyrinate a,c diamide. Cob(I)yrinate a,c diamide + ATP <=> Adenosyl cobyrinate a,c diamide + Triphosphate (R05220, EC 2.5.1.17). Catalysed by cob(I)alamin adenosyltransferase: cobO.
- Uroporphyrinogen I => Coproporphyrinogen I. Uroporphyrinogen I <=> Coproporphyrinogen I + 4 CO2 (R04972, EC 4.1.1.37). Catalysed by uroporphyrinogen decarboxylase: CPA52_15435.
- Heme => Heme O. Heme + H2O + trans,trans-Farnesyl diphosphate <=> Heme O + Diphosphate (R07411, EC 2.5.1.141). Catalysed by heme o synthase: CPA52_15290.
- Heme O => Heme A. Heme O + H2O + 2 Acceptor <=> Heme A + 2 Reduced acceptor (R07412, EC 1.17.99.9). Catalysed by heme a synthase: CPA52_15295.
- Cob(I)alamin => Cobamide coenzyme. ATP + Cob(I)alamin <=> Triphosphate + Cobamide coenzyme (R01492, EC 2.5.1.17). Catalysed by cob(I)alamin adenosyltransferase: cobO.
- Cobinamide => Adenosyl cobinamide. ATP + Cobinamide <=> Triphosphate + Adenosyl cobinamide (R07268, EC 2.5.1.17). Catalysed by cob(I)alamin adenosyltransferase: cobO.

The pathway described above: Porphyrin metabolism - Pseudoalteromonas marina
KEGG pathway pmaa00860
Class: Metabolism > Metabolism of cofactors and vitamins

[Modules complete in this genome]
- Siroheme biosynthesis, glutamyl-tRNA => siroheme (M00846)
